A KEGG organism pathway
Organism: Staphylococcus aureus subsp. aureus Newman (Prokaryotes > Bacteria > Bacilli > Staphylococcus)
Projected from a reference pathway through KEGG orthologs, so not all of it need apply to this organism.

Reaction sequence 1
(1) D-Fructose 6-phosphate => D-Glucosamine 6-phosphate. L-Glutamine + D-Fructose 6-phosphate <=> L-Glutamate + D-Glucosamine 6-phosphate (R00768, EC 2.6.1.16). Catalysed by glutamine---fructose-6-phosphate transaminase (isomerizing): glmS (NWMN_2056).
(2) D-Glucosamine 6-phosphate <=> alpha-D-Glucosamine 1-phosphate. alpha-D-Glucosamine 1-phosphate <=> D-Glucosamine 6-phosphate (R02060, EC 5.4.2.10). Catalysed by phosphoglucosamine mutase: glmM (NWMN_2062).
(3) alpha-D-Glucosamine 1-phosphate => N-Acetyl-alpha-D-glucosamine 1-phosphate. Acetyl-CoA + alpha-D-Glucosamine 1-phosphate <=> CoA + N-Acetyl-alpha-D-glucosamine 1-phosphate (R05332, EC 2.3.1.157). Catalysed by bifunctional UDP-N-acetylglucosamine pyrophosphorylase / glucosamine-1-phosphate N-acetyltransferase: gcaD (NWMN_0462).
(4) N-Acetyl-alpha-D-glucosamine 1-phosphate => UDP-N-acetyl-alpha-D-glucosamine. UTP + N-Acetyl-alpha-D-glucosamine 1-phosphate <=> Diphosphate + UDP-N-acetyl-alpha-D-glucosamine (R00416, EC 2.7.7.23). Catalysed by bifunctional UDP-N-acetylglucosamine pyrophosphorylase / glucosamine-1-phosphate N-acetyltransferase: gcaD.
(5) UDP-N-acetyl-alpha-D-glucosamine => UDP-N-acetyl-3-(1-carboxyvinyl)-D-glucosamine. Phosphoenolpyruvate + UDP-N-acetyl-alpha-D-glucosamine <=> UDP-N-acetyl-3-(1-carboxyvinyl)-D-glucosamine + Orthophosphate (R00660, EC 2.5.1.7). Catalysed by UDP-N-acetylglucosamine 1-carboxyvinyltransferase: murA (NWMN_2004), murZ (NWMN_2028).
(6) UDP-N-acetyl-3-(1-carboxyvinyl)-D-glucosamine => UDP-N-acetylmuramate. UDP-N-acetylmuramate + NAD+ <=> UDP-N-acetyl-3-(1-carboxyvinyl)-D-glucosamine + NADH + H+ (R03191, EC 1.3.1.98). Catalysed by UDP-N-acetylmuramate dehydrogenase: murB (NWMN_0707). Alternatively: UDP-N-acetylmuramate + NADP+ <=> UDP-N-acetyl-3-(1-carboxyvinyl)-D-glucosamine + NADPH + H+ (R03192, EC 1.3.1.98). Catalysed by UDP-N-acetylmuramate dehydrogenase: murB.

Reaction sequence 2
(1) alpha-D-Glucose => alpha-D-Glucose 6-phosphate. ATP + alpha-D-Glucose <=> ADP + alpha-D-Glucose 6-phosphate (R01786, EC 2.7.1.2). Catalysed by glucokinase: glk (NWMN_1451).
(2) alpha-D-Glucose 6-phosphate <=> D-Glucose 1-phosphate. D-Glucose 1-phosphate <=> alpha-D-Glucose 6-phosphate (R00959, EC 5.4.2.2). Catalysed by phosphoglucomutase: NWMN_2388.
(3) D-Glucose 1-phosphate <=> UDP-glucose. UTP + D-Glucose 1-phosphate <=> Diphosphate + UDP-glucose (R00289, EC 2.7.7.9). Catalysed by UTP--glucose-1-phosphate uridylyltransferase: gtaB (NWMN_2395).

Further reactions
  D-Fructose 6-phosphate <=> D-Mannose 6-phosphate. D-Mannose 6-phosphate <=> D-Fructose 6-phosphate (R00772, EC 5.3.1.8). Catalysed by mannose-6-phosphate isomerase: manA1 (NWMN_2047), NWMN_2541.
  UDP-glucose <=> UDP-alpha-D-galactose (R00291, EC 5.1.3.2). Catalysed by UDP-glucose 4-epimerase: NWMN_0072.
  D-Glucosamine 6-phosphate => D-Fructose 6-phosphate. D-Glucosamine 6-phosphate + H2O <=> D-Fructose 6-phosphate + Ammonia (R00765, EC 3.5.99.6). Catalysed by glucosamine-6-phosphate deaminase: NWMN_0532.
  UDP-N-acetyl-alpha-D-glucosamine <=> UDP-N-acetyl-D-mannosamine (R00420, EC 5.1.3.14). Catalysed by UDP-N-acetylglucosamine 2-epimerase (non-hydrolysing): capP (NWMN_0110), mnaA (NWMN_2015).
  N-Acetyl-D-mannosamine 6-phosphate <=> N-Acetyl-D-glucosamine 6-phosphate. N-Acetyl-D-glucosamine 6-phosphate <=> N-Acetyl-D-mannosamine 6-phosphate (R02087, EC 5.1.3.9). Catalysed by N-acylglucosamine-6-phosphate 2-epimerase: nanE (NWMN_0260).
  N-Acetyl-D-glucosamine 6-phosphate => D-Glucosamine 6-phosphate. N-Acetyl-D-glucosamine 6-phosphate + H2O <=> D-Glucosamine 6-phosphate + Acetate (R02059, EC 3.5.1.25). Catalysed by N-acetylglucosamine-6-phosphate deacetylase: nagA (NWMN_0670).
  N-Acetyl-D-glucosamine => N-Acetyl-D-glucosamine 6-phosphate. Protein N(pi)-phospho-L-histidine + N-Acetyl-D-glucosamine <=> Protein histidine + N-Acetyl-D-glucosamine 6-phosphate (R05199, EC 2.7.1.193). Catalysed by sugar PTS system EIIA component: NWMN_1333; N-acetylglucosamine PTS system EIICBA or EIICB component: NWMN_1619.
  N-Acetylmuramic acid 6-phosphate <=> N-Acetyl-D-glucosamine 6-phosphate. (R)-Lactate + N-Acetyl-D-glucosamine 6-phosphate <=> N-Acetylmuramic acid 6-phosphate + H2O (R08555, EC 4.2.1.126). Catalysed by N-acetylmuramic acid 6-phosphate etherase: NWMN_0135.
  N-Acetylmuramate => N-Acetylmuramic acid 6-phosphate. N-Acetylmuramate + Protein N(pi)-phospho-L-histidine <=> N-Acetylmuramic acid 6-phosphate + Protein histidine (R08559, EC 2.7.1.192). Catalysed by sugar PTS system EIIA component: NWMN_1333.
  alpha-D-Glucose 6-phosphate <=> beta-D-Fructose 6-phosphate (R02740, EC 5.3.1.9). Catalysed by glucose-6-phosphate isomerase: pgi (NWMN_0833).
  alpha-D-Glucose 6-phosphate <=> D-Fructose 6-phosphate (R13199, EC 5.3.1.9). Catalysed by glucose-6-phosphate isomerase: pgi.
  D-Fructose => D-Fructose 6-phosphate. ATP + D-Fructose <=> ADP + D-Fructose 6-phosphate (R00760, EC 2.7.1.4). Catalysed by fructokinase: NWMN_1947.
  D-Glucose => alpha-D-Glucose 6-phosphate. Protein N(pi)-phospho-L-histidine + D-Glucose <=> Protein histidine + alpha-D-Glucose 6-phosphate (R02738, EC 2.7.1.199). Catalysed by sugar PTS system EIIA component: NWMN_1333; maltose/glucose PTS system EIICB component: NWMN_0177; glucose PTS system EIICBA or EIICB component: glcA (NWMN_0133), ptsG (NWMN_2437).

Compounds on the reference map, across all species
UDP-glucose; D-Glucose; UDP-N-acetyl-alpha-D-glucosamine; UDP-alpha-D-galactose; D-Fructose 6-phosphate; D-Fructose; GDP-mannose; D-Glucose 1-phosphate; N-Acetyl-D-glucosamine; D-Mannose; UDP-glucuronate; D-Xylose; UDP-D-xylose; D-Glucuronate; UDP-N-acetyl-D-galactosamine; D-Arabinose; L-Arabinose; alpha-D-Glucose; D-Mannose 6-phosphate; GDP-L-fucose; D-Glucosamine; D-Galacturonate; D-Glucosamine 6-phosphate; N-Acetyl-D-glucosamine 6-phosphate; GDP-glucose; alpha-D-Galactose 1-phosphate; Chitin; ADP-glucose; CDP-glucose; UDP-D-galacturonate; D-Mannose 1-phosphate; N-Acetyl-D-mannosamine; alpha-D-Glucose 6-phosphate; Pectin; Chitosan; dTDP-glucose; UDP-L-arabinose; GDP-D-mannuronate; alpha-D-Galactose; L-Fucose; UDP-N-acetylmuramate; N-Acetyl-D-galactosamine; UDP-N-acetyl-D-mannosamine; UDP-apiose; Chitobiose; D-Galactosamine; GDP-L-galactose; 1,4-beta-D-Xylan; Arabinan; N-Acetylmuramate; L-Fucose 1-phosphate; UDP-alpha-D-galactofuranose; alpha-D-Xylose 1-phosphate; beta-L-Arabinose 1-phosphate; 1-Phospho-alpha-D-galacturonate; N-Acetyl-D-mannosamine 6-phosphate; N-Acetyl-alpha-D-glucosamine 1-phosphate; UDP-N-acetyl-3-(1-carboxyvinyl)-D-glucosamine; D-Glucuronate 1-phosphate; D-Glucosaminide; alpha-D-Glucosamine 1-phosphate; N-Acetyl-D-galactosamine 6-phosphate; D-Galactosamine 6-phosphate; UDP-6-sulfoquinovose; GDP-L-gulose; alpha-D-Arabinopyranose 1-phosphate; N-Acetylmuramic acid 6-phosphate; GDP-D-arabinopyranose; N-Acetyl-alpha-D-galactosamine 1-phosphate; UDP-L-arabinofuranose; 1,6-Anhydro-N-acetyl-beta-muramate; N-Acetylmuramic acid alpha-1-phosphate; alpha-D-Galactosamine 1-phosphate

This pathway is Amino sugar and nucleotide sugar metabolism - Staphylococcus aureus subsp. aureus Newman.
KEGG pathway sae00520
Class: Metabolism > Glycan biosynthesis and metabolism

Modules complete in this genome
  UDP-Glc biosynthesis, Glc => UDP-Glc (M00549)
  UDP-GlcNAc biosynthesis, prokaryotes, Fru-6P => UDP-GlcNAc (M00909)
  UDP-MurNAc biosynthesis, Fru-6P => UDP-MurNAc (M00995)

Related pathways
  Glycolysis / Gluconeogenesis; Pentose and glucuronate interconversions; Fructose and mannose metabolism; Galactose metabolism; Ascorbate and aldarate metabolism; Starch and sucrose metabolism; Streptomycin biosynthesis; Biosynthesis of various nucleotide sugars; Peptidoglycan biosynthesis
